# RNA biosynthesis > RNA polymerase II-dependent transcription > transcription co-activation > MEDIATOR complex > middle module

Organism: Selaginella moellendorffii
Source: MapMan bin assignment (PLAZA 5.0)

RNA biosynthesis > RNA polymerase II-dependent transcription > transcription co-activation > MEDIATOR complex > middle module > component MED7 (2):
SMO358G0681, SMO340G0091

RNA biosynthesis > RNA polymerase II-dependent transcription > transcription co-activation > MEDIATOR complex > middle module > component MED9 (1):
SMO358G0601

RNA biosynthesis > RNA polymerase II-dependent transcription > transcription co-activation > MEDIATOR complex > middle module > component MED10 (1):
SMO301G0053

RNA biosynthesis > RNA polymerase II-dependent transcription > transcription co-activation > MEDIATOR complex > middle module > component MED21 (1):
SMO200G0228

RNA biosynthesis > RNA polymerase II-dependent transcription > transcription co-activation > MEDIATOR complex > middle module > component MED31 (1):
- SMO197G0072

Identifier: 15.3.4.4.2
Parent bin: RNA biosynthesis > RNA polymerase II-dependent transcription > transcription co-activation > MEDIATOR complex
Child terms with annotated genes: RNA biosynthesis > RNA polymerase II-dependent transcription > transcription co-activation > MEDIATOR complex > middle module > component MED7 (2); RNA biosynthesis > RNA polymerase II-dependent transcription > transcription co-activation > MEDIATOR complex > middle module > component MED9 (1); RNA biosynthesis > RNA polymerase II-dependent transcription > transcription co-activation > MEDIATOR complex > middle module > component MED10 (1); RNA biosynthesis > RNA polymerase II-dependent transcription > transcription co-activation > MEDIATOR complex > middle module > component MED21 (1); RNA biosynthesis > RNA polymerase II-dependent transcription > transcription co-activation > MEDIATOR complex > middle module > component MED31 (1)
